Methane metabolism - Nitratidesulfovibrio vulgaris Miyazaki F
KEGG pathway dvm00680
Organism: Nitratidesulfovibrio vulgaris Miyazaki F (Prokaryotes > Bacteria > Thermodesulfobacteriota > Nitratidesulfovibrio)
Projected from a reference pathway through KEGG orthologs, so not all of it need apply to this organism.
Class: Metabolism > Energy metabolism

Methane is metabolized principally by methanotrophs and methanogens in the global carbon cycle. Methanotrophs consume methane as the only source of carbon, while methanogens produce methane as a metabolic byproduct. Methylotrophs, which are microorganisms that can obtain energy for growth by oxidizing one-carbon compounds, such as methanol and methane, are situated between methanotrophs and methanogens. Methanogens can obtain energy for growth by converting a limited number of substrates to methane under anaerobic conditions. Three types of methanogenic pathways are known: CO2 to methane, methanol to methane, and acetate to methane. Methanogens use 2-mercaptoethanesulfonate (CoM; coenzyme M) as the terminal methyl carrier in methanogenesis and have four enzymes for CoM biosynthesis. Coenzyme B-Coenzyme M heterodisulfide reductase (Hdr), requiring for the final reaction steps of methanogenic pathway, is divided into two types: cytoplasmic HdrABC in most methanogens and membrane-bound HdrED in Methanosarcina species. In methanotrophs and methyltrophs methane is oxidized to form formaldehyde, which is at the diverging point for further oxidation to CO2 for energy source and assimilation for biosynthesis. There are three pathways that convert formaldehyde to C2 or C3 compounds: serine pathway, ribulose monophosphate pathway, and xylulose monophosphate pathway. The first two pathways are found in prokaryotes and the third is found in yeast. As a special case of methylotrophs, various amines can be used as carbon sources in trimethylamine metabolism.

Formaldehyde assimilation, xylulose monophosphate pathway (module M00344, partly present)
1. Formaldehyde => Glycerone. Reaction R01440. No gene is listed for this step.
2. Glycerone => Glycerone phosphate. Reaction R01011. No gene is listed for this step.
3. Glycerone phosphate <=> D-Fructose 1,6-bisphosphate. D-Fructose 1,6-bisphosphate <=> Glycerone phosphate + D-Glyceraldehyde 3-phosphate (R01068, EC 4.1.2.13). Catalysed by fructose-bisphosphate aldolase, class II: DvMF_0013; fructose-bisphosphate aldolase / 2-amino-3,7-dideoxy-D-threo-hept-6-ulosonate synthase: DvMF_1751.
4. D-Fructose 1,6-bisphosphate => D-Fructose 6-phosphate. D-Fructose 1,6-bisphosphate + H2O <=> D-Fructose 6-phosphate + Orthophosphate (R00762, EC 3.1.3.11). Catalysed by fructose-1,6-bisphosphatase II: DvMF_0188; fructose-1,6-bisphosphatase I: DvMF_0404.

Further reactions
- Glycine => L-Serine. 5,10-Methylenetetrahydrofolate + Glycine + H2O <=> Tetrahydrofolate + L-Serine (R00945, EC 2.1.2.1). Catalysed by glycine hydroxymethyltransferase: DvMF_3097.
- Hydroxypyruvate => D-Glycerate. D-Glycerate + NAD+ <=> Hydroxypyruvate + NADH + H+ (R01388, EC 1.1.1.29). Catalysed by glycerate dehydrogenase: DvMF_0209.
- D-Glycerate => 2-Phospho-D-glycerate. D-Glycerate + ATP <=> 2-Phospho-D-glycerate + ADP (R08572, EC 2.7.1.165). Catalysed by glycerate 2-kinase: DvMF_2801.
- 2-Phospho-D-glycerate <=> Phosphoenolpyruvate. 2-Phospho-D-glycerate <=> Phosphoenolpyruvate + H2O (R00658, EC 4.2.1.11). Catalysed by enolase 1/2/3: DvMF_1810.
- CO2 => Formylmethanofuran. Formylmethanofuran + 2 Oxidized ferredoxin + H2O <=> Methanofuran + 2 Reduced ferredoxin + CO2 + 2 H+ (R03015, EC 1.2.7.12). Catalysed by formylmethanofuran dehydrogenase subunit E: DvMF_1613.
- Coenzyme M 7-mercaptoheptanoylthreonine-phosphate heterodisulfide => Coenzyme B + Coenzyme M. Coenzyme B + Coenzyme M + 2 Oxidized ferredoxin <=> Coenzyme M 7-mercaptoheptanoylthreonine-phosphate heterodisulfide + 2 Reduced ferredoxin + 2 H+ (R11931, EC 1.8.7.3). Catalysed by heterodisulfide reductase subunit A2: DvMF_0324; heterodisulfide reductase subunit B2: DvMF_0323; heterodisulfide reductase subunit C2: DvMF_0322.
- Coenzyme M 7-mercaptoheptanoylthreonine-phosphate heterodisulfide => Coenzyme B + Coenzyme M. Coenzyme B + Coenzyme M + 2 Coenzyme F420 + 2 Reduced ferredoxin + 2 H+ <=> Coenzyme M 7-mercaptoheptanoylthreonine-phosphate heterodisulfide + 2 Reduced coenzyme F420 + 2 Oxidized ferredoxin (R11928, EC 1.8.98.4). Catalysed by heterodisulfide reductase subunit A2: DvMF_0324; heterodisulfide reductase subunit B2: DvMF_0323; heterodisulfide reductase subunit C2: DvMF_0322.
- Coenzyme M 7-mercaptoheptanoylthreonine-phosphate heterodisulfide => Coenzyme B + Coenzyme M. Coenzyme B + Coenzyme M + 2 Reduced ferredoxin + 2 H+ <=> Coenzyme M 7-mercaptoheptanoylthreonine-phosphate heterodisulfide + 2 Oxidized ferredoxin + 2 Hydrogen (R11943, EC 1.8.98.5). Catalysed by heterodisulfide reductase subunit A2: DvMF_0324; heterodisulfide reductase subunit B2: DvMF_0323; heterodisulfide reductase subunit C2: DvMF_0322.
- Coenzyme M 7-mercaptoheptanoylthreonine-phosphate heterodisulfide => Coenzyme B + Coenzyme M. Coenzyme B + Coenzyme M + 2 Reduced ferredoxin + 2 CO2 + 2 H+ <=> Coenzyme M 7-mercaptoheptanoylthreonine-phosphate heterodisulfide + 2 Oxidized ferredoxin + 2 Formate (R11944, EC 1.8.98.6). Catalysed by heterodisulfide reductase subunit A2: DvMF_0324; heterodisulfide reductase subunit B2: DvMF_0323; heterodisulfide reductase subunit C2: DvMF_0322.
- Acetate <=> Acetyl phosphate. ATP + Acetate <=> ADP + Acetyl phosphate (R00315, EC 2.7.2.1). Catalysed by acetate kinase: DvMF_1865.
- Acetyl phosphate <=> Acetyl-CoA. Acetyl-CoA + Orthophosphate <=> CoA + Acetyl phosphate (R00230, EC 2.3.1.8). Catalysed by phosphate acetyltransferase: DvMF_1864.
- Acetate <=> Acetyl-CoA. ATP + Acetate + CoA <=> AMP + Diphosphate + Acetyl-CoA (R00235, EC 6.2.1.1). Catalysed by acetyl-CoA synthetase: DvMF_1775, DvMF_0003, DvMF_2783.
- D-Fructose 6-phosphate => D-Fructose 1,6-bisphosphate. ATP + D-Fructose 6-phosphate <=> ADP + D-Fructose 1,6-bisphosphate (R00756, EC 2.7.1.11). Catalysed by 6-phosphofructokinase 1: DvMF_0763.
- 3-Phospho-D-glycerate => 3-Phosphonooxypyruvate. 3-Phospho-D-glycerate + NAD+ <=> 3-Phosphonooxypyruvate + NADH + H+ (R01513, EC 1.1.1.95). Catalysed by D-3-phosphoglycerate dehydrogenase / 2-oxoglutarate reductase: DvMF_1902.
- CO2 <=> CO. CO + H2O + 2 Oxidized ferredoxin <=> CO2 + 2 Reduced ferredoxin + 2 H+ (R07157, EC 1.2.7.4). Catalysed by anaerobic carbon-monoxide dehydrogenase iron sulfur subunit: DvMF_3187; anaerobic carbon-monoxide dehydrogenase catalytic subunit: DvMF_2233.
- L-Serine => 5,10-Methylenetetrahydromethanopterin. L-Serine + 5,6,7,8-Tetrahydromethanopterin <=> 5,10-Methylenetetrahydromethanopterin + Glycine + H2O (R09099, EC 2.1.2.1). Catalysed by glycine hydroxymethyltransferase: DvMF_3097.
- 2-Phospho-D-glycerate <=> 3-Phospho-D-glycerate (R01518, EC 5.4.2.11, 5.4.2.12). Catalysed by 2,3-bisphosphoglycerate-dependent phosphoglycerate mutase: DvMF_1462; 2,3-bisphosphoglycerate-independent phosphoglycerate mutase: DvMF_0439; 2,3-bisphosphoglycerate-independent phosphoglycerate mutase: DvMF_1414.
- Formate => CO2. Formate + NAD+ <=> H+ + CO2 + NADH (R00519, EC 1.17.1.9). Catalysed by formate dehydrogenase major subunit: DvMF_2533, DvMF_1217, DvMF_0643, DvMF_0646; formate dehydrogenase iron-sulfur subunit: DvMF_0647, DvMF_1216, DvMF_2534, DvMF_0644, DvMF_2597.
- Formylmethanofuran => Formate. Formylmethanofuran + H2O <=> Formate + Methanofuran (R08060, EC 1.2.7.12). Catalysed by formylmethanofuran dehydrogenase subunit E: DvMF_1613.
- Pyruvate => Phosphoenolpyruvate. ATP + Pyruvate + H2O <=> AMP + Phosphoenolpyruvate + Orthophosphate (R00199, EC 2.7.9.2). Catalysed by pyruvate, water dikinase: DvMF_0416, DvMF_1987, DvMF_1990, DvMF_2339, DvMF_2187, DvMF_0705, DvMF_0707, DvMF_0708.

Compounds on the reference map, across all species
CO2; Pyruvate; Acetyl-CoA; Acetate; Oxaloacetate; Glycine; Glyoxylate; Formate; L-Serine; Formaldehyde; Phosphoenolpyruvate; L-Tyrosine; D-Fructose 6-phosphate; Tetrahydrofolate; Glycerone phosphate; D-Glyceraldehyde 3-phosphate; Methanol; 5,10-Methylenetetrahydrofolate; (S)-Malate; Hydroxypyruvate; Glycerone; 3-Phospho-D-glycerate; D-Ribulose 5-phosphate; Methylamine; Acetyl phosphate; D-Xylulose 5-phosphate; CO; D-Glycerate; 2-Oxoadipate; D-Fructose 1,6-bisphosphate; Tyramine; Dimethylamine; Trimethylamine; Sulfoacetaldehyde; 2-Phospho-D-glycerate; Methanofuran; Coenzyme F420; Formylmethanofuran; O-Phospho-L-serine; S-Formylglutathione; N-Methyl-L-glutamate; Reduced coenzyme F420; Trimethylamine N-oxide; 5,6,7,8-Tetrahydromethanopterin; 5-Formyl-5,6,7,8-tetrahydromethanopterin; Methane; 3-Phosphonooxypyruvate; Coenzyme M; 2-(Methylthio)ethanesulfonate; 5,10-Methenyltetrahydromethanopterin; L-Malyl-CoA; 5,10-Methylenetetrahydromethanopterin; 5-Methyl-5,6,7,8-tetrahydromethanopterin; Coenzyme B; 5-Amino-6-(1-D-ribitylamino)uracil; Coenzyme M 7-mercaptoheptanoylthreonine-phosphate heterodisulfide; 3-Sulfopyruvate; D-arabino-Hex-3-ulose 6-phosphate; (2R)-O-Phospho-3-sulfolactate; (2R)-3-Sulfolactate; S-(Hydroxymethyl)glutathione; (R)-(Homo)2-citrate; 2-Oxopimelate; 2-Oxosuberate; 7-Oxoheptanoic acid; 7-Mercaptoheptanoic acid; 7-Mercaptoheptanoylthreonine; (-)-threo-Iso(homo)2-citrate; (R)-(Homo)3-citrate; (-)-threo-Iso(homo)3-citrate; 5-Methyl-H4SPT; Tetrahydrosarcinapterin; Coenzyme F420-3; Coenzyme F420-1; Coenzyme F420-0; 7,8-Didemethyl-8-hydroxy-5-deazariboflavin; (2S)-Lactyl-2-diphospho-5'-guanosine; (2S)-2-Phospholactate; cis-(Homo)2-aconitate; cis-(Homo)3-aconitate; gamma-Glutamyltyramine; (5-Formylfuran-3-yl)methyl phosphate; [5-(Aminomethyl)furan-3-yl]methyl phosphate; [5-(Aminomethyl)furan-3-yl]methyl diphosphate; (4-{4-[2-(gamma-L-Glutamylamino)ethyl]phenoxymethyl}furan-2-yl)methanamine; 5-Amino-5-(4-hydroxybenzyl)-6-(D-ribitylimino)-5,6-dihydrouracil; Dehydro coenzyme F420-0; Enolpyruvoyl-2-diphospho-5'-guanosine

Related pathways
- Glycolysis / Gluconeogenesis; Pentose phosphate pathway; Glycine, serine and threonine metabolism; Lysine biosynthesis; Glyoxylate and dicarboxylate metabolism; Riboflavin metabolism; Folate biosynthesis; Nitrogen metabolism; Sulfur metabolism
